# Purine metabolism - Baumannia cicadellinicola Hc (Homalodisca coagulata)
KEGG pathway bci00230
Organism: Baumannia cicadellinicola Hc (Homalodisca coagulata) (Prokaryotes > Bacteria > other Gammaproteobacteria > Palibaumannia)
The steps and any description are KEGG's general ones. This genome's genes are matched to them by orthology.
Class: Metabolism > Nucleotide metabolism

De novo purine biosynthesis, PRPP + glutamine => IMP (module M00048, complete in this genome):
1. 5-Phospho-alpha-D-ribose 1-diphosphate + L-Glutamine => 5-Phosphoribosylamine. 5-Phosphoribosylamine + Diphosphate + L-Glutamate <=> L-Glutamine + 5-Phospho-alpha-D-ribose 1-diphosphate + H2O (R01072, EC 2.4.2.14). Catalysed by amidophosphoribosyltransferase: purF (BCI_0368).
2. 5-Phosphoribosylamine => 5'-Phosphoribosylglycinamide. ATP + 5-Phosphoribosylamine + Glycine <=> ADP + Orthophosphate + 5'-Phosphoribosylglycinamide (R04144, EC 6.3.4.13). Catalysed by phosphoribosylamine---glycine ligase: purD (BCI_0036).
3. 5'-Phosphoribosylglycinamide => 5'-Phosphoribosyl-N-formylglycinamide. 10-Formyltetrahydrofolate + 5'-Phosphoribosylglycinamide <=> Tetrahydrofolate + 5'-Phosphoribosyl-N-formylglycinamide (R04325, EC 2.1.2.2). Catalysed by phosphoribosylglycinamide formyltransferase 1: purN (BCI_0073).
4. 5'-Phosphoribosyl-N-formylglycinamide => 2-(Formamido)-N1-(5'-phosphoribosyl)acetamidine. ATP + 5'-Phosphoribosyl-N-formylglycinamide + L-Glutamine + H2O <=> ADP + Orthophosphate + 2-(Formamido)-N1-(5'-phosphoribosyl)acetamidine + L-Glutamate (R04463, EC 6.3.5.3). Catalysed by phosphoribosylformylglycinamidine synthase: purL (BCI_0002).
5. 2-(Formamido)-N1-(5'-phosphoribosyl)acetamidine => Aminoimidazole ribotide. ATP + 2-(Formamido)-N1-(5'-phosphoribosyl)acetamidine <=> ADP + Orthophosphate + Aminoimidazole ribotide (R04208, EC 6.3.3.1). Catalysed by phosphoribosylformylglycinamidine cyclo-ligase: purM (BCI_0072).
6. Aminoimidazole ribotide => 5-Carboxyamino-1-(5-phospho-D-ribosyl)imidazole. ATP + Aminoimidazole ribotide + HCO3- <=> ADP + Orthophosphate + 5-Carboxyamino-1-(5-phospho-D-ribosyl)imidazole (R07404, EC 6.3.4.18). Catalysed by 5-(carboxyamino)imidazole ribonucleotide synthase: purK (BCI_0119).
7. 5-Carboxyamino-1-(5-phospho-D-ribosyl)imidazole <=> 1-(5-Phospho-D-ribosyl)-5-amino-4-imidazolecarboxylate (R07405, EC 5.4.99.18). Catalysed by 5-(carboxyamino)imidazole ribonucleotide mutase: purE (BCI_0120).
8. 1-(5-Phospho-D-ribosyl)-5-amino-4-imidazolecarboxylate <=> 1-(5'-Phosphoribosyl)-5-amino-4-(N-succinocarboxamide)-imidazole. ATP + 1-(5-Phospho-D-ribosyl)-5-amino-4-imidazolecarboxylate + L-Aspartate <=> ADP + Orthophosphate + 1-(5'-Phosphoribosyl)-5-amino-4-(N-succinocarboxamide)-imidazole (R04591, EC 6.3.2.6). Catalysed by phosphoribosylaminoimidazole-succinocarboxamide synthase: purC (BCI_0071).
9. 1-(5'-Phosphoribosyl)-5-amino-4-(N-succinocarboxamide)-imidazole <=> 1-(5'-Phosphoribosyl)-5-amino-4-imidazolecarboxamide. 1-(5'-Phosphoribosyl)-5-amino-4-(N-succinocarboxamide)-imidazole <=> Fumarate + 1-(5'-Phosphoribosyl)-5-amino-4-imidazolecarboxamide (R04559, EC 4.3.2.2). Catalysed by adenylosuccinate lyase: purB (BCI_0423).
10. 1-(5'-Phosphoribosyl)-5-amino-4-imidazolecarboxamide => 1-(5'-Phosphoribosyl)-5-formamido-4-imidazolecarboxamide. 10-Formyltetrahydrofolate + 1-(5'-Phosphoribosyl)-5-amino-4-imidazolecarboxamide <=> Tetrahydrofolate + 1-(5'-Phosphoribosyl)-5-formamido-4-imidazolecarboxamide (R04560, EC 2.1.2.3). Catalysed by phosphoribosylaminoimidazolecarboxamide formyltransferase / IMP cyclohydrolase: purH (BCI_0035).
11. 1-(5'-Phosphoribosyl)-5-formamido-4-imidazolecarboxamide <=> IMP. IMP + H2O <=> 1-(5'-Phosphoribosyl)-5-formamido-4-imidazolecarboxamide (R01127, EC 3.5.4.10). Catalysed by phosphoribosylaminoimidazolecarboxamide formyltransferase / IMP cyclohydrolase: purH.

Guanine ribonucleotide biosynthesis, IMP => GDP,GTP (module M00050, complete in this genome):
1. IMP => Xanthosine 5'-phosphate. IMP + NAD+ + H2O <=> Xanthosine 5'-phosphate + NADH + H+ (R01130, EC 1.1.1.205). Catalysed by IMP dehydrogenase: guaB (BCI_0651).
2. Xanthosine 5'-phosphate => GMP. ATP + Xanthosine 5'-phosphate + Ammonia <=> AMP + Diphosphate + GMP (R01230, EC 6.3.5.2). Catalysed by GMP synthase (glutamine-hydrolysing): guaA (BCI_0650). Alternatively: ATP + Xanthosine 5'-phosphate + L-Glutamine + H2O <=> AMP + Diphosphate + GMP + L-Glutamate (R01231, EC 6.3.5.2). Catalysed by GMP synthase (glutamine-hydrolysing): guaA.
3. GMP <=> GDP. ATP + GMP <=> ADP + GDP (R00332, EC 2.7.4.8). Catalysed by guanylate kinase: gmk (BCI_0110).
4. GDP <=> GTP. ATP + GDP <=> ADP + GTP (R00330, EC 2.7.4.6). Catalysed by nucleoside-diphosphate kinase: ndk (BCI_0007).

Adenine ribonucleotide biosynthesis, IMP => ADP,ATP (module M00049, complete in this genome):
1. IMP => N6-(1,2-Dicarboxyethyl)-AMP. GTP + IMP + L-Aspartate <=> GDP + Orthophosphate + N6-(1,2-Dicarboxyethyl)-AMP (R01135, EC 6.3.4.4). Catalysed by adenylosuccinate synthase: purA (BCI_0577).
2. N6-(1,2-Dicarboxyethyl)-AMP => AMP. N6-(1,2-Dicarboxyethyl)-AMP <=> Fumarate + AMP (R01083, EC 4.3.2.2). Catalysed by adenylosuccinate lyase: purB.
3. AMP <=> ADP. ATP + AMP <=> 2 ADP (R00127, EC 2.7.4.3). Catalysed by adenylate kinase: adk (BCI_0118).
4. ADP <=> ATP. ATP + NDP <=> ADP + Nucleoside triphosphate (R00331, EC 2.7.4.6). Catalysed by nucleoside-diphosphate kinase: ndk.

Deoxyribonucleotide biosynthesis, ADP/GDP/CDP/UDP => dATP/dGTP/dCTP/dUTP (module M00053, complete in this genome):
1. ADP => dADP. dADP + Thioredoxin disulfide + H2O <=> Thioredoxin + ADP (R02017, EC 1.17.4.1). Catalysed by ribonucleoside-diphosphate reductase alpha chain: BCI_0386; ribonucleoside-diphosphate reductase beta chain: nrdB (BCI_0385).
2. dADP <=> dATP. ATP + dADP <=> ADP + dATP (R01137, EC 2.7.4.6). Catalysed by nucleoside-diphosphate kinase: ndk.
3. New starting compound: GDP => dGDP. dGDP + Thioredoxin disulfide + H2O <=> GDP + Thioredoxin (R02019, EC 1.17.4.1). Catalysed by ribonucleoside-diphosphate reductase alpha chain: BCI_0386; ribonucleoside-diphosphate reductase beta chain: nrdB.
4. dGDP <=> dGTP. ATP + dGDP <=> ADP + dGTP (R01857, EC 2.7.4.6). Catalysed by nucleoside-diphosphate kinase: ndk.
5. New starting compound: CDP => dCDP. dCDP + Thioredoxin disulfide + H2O <=> Thioredoxin + CDP (R02024, EC 1.17.4.1). Catalysed by ribonucleoside-diphosphate reductase alpha chain: BCI_0386; ribonucleoside-diphosphate reductase beta chain: nrdB.
6. dCDP => dCTP. ATP + dCDP <=> ADP + dCTP (R02326, EC 2.7.4.6). Catalysed by nucleoside-diphosphate kinase: ndk.
7. New starting compound: UDP => dUDP. dUDP + Thioredoxin disulfide + H2O <=> Thioredoxin + UDP (R02018, EC 1.17.4.1). Catalysed by ribonucleoside-diphosphate reductase alpha chain: BCI_0386; ribonucleoside-diphosphate reductase beta chain: nrdB.
8. dUDP => dUTP. ATP + dUDP <=> ADP + dUTP (R02331, EC 2.7.4.6). Catalysed by nucleoside-diphosphate kinase: ndk.

Further reactions:
  D-Ribose 5-phosphate => 5-Phospho-alpha-D-ribose 1-diphosphate. ATP + D-Ribose 5-phosphate <=> AMP + 5-Phospho-alpha-D-ribose 1-diphosphate (R01049, EC 2.7.6.1). Catalysed by ribose-phosphate pyrophosphokinase: prsA (BCI_0293).
  dAMP <=> dADP. ATP + dAMP <=> ADP + dADP (R01547, EC 2.7.4.3). Catalysed by adenylate kinase: adk.
  P1,P4-Bis(5'-adenosyl)tetraphosphate => ADP. P1,P4-Bis(5'-adenosyl)tetraphosphate + H2O <=> 2 ADP (R00125, EC 3.6.1.41). Catalysed by bis(5'-nucleosyl)-tetraphosphatase (symmetrical): BCI_0562.
  dGMP <=> dGDP. ATP + dGMP <=> ADP + dGDP (R02090, EC 2.7.4.8). Catalysed by guanylate kinase: gmk.
  N6-Succino-2-amino-2'-deoxyadenylate => dZMP. N6-Succino-2-amino-2'-deoxyadenylate <=> dZMP + Fumarate (R12851, EC 4.3.2.2). Catalysed by adenylosuccinate lyase: purB.
  dZMP => dZDP. dZMP + ATP <=> dZDP + ADP (R12852, EC 2.7.4.8). Catalysed by guanylate kinase: gmk.
  dZDP => dZTP. dZDP + ATP <=> dZTP + ADP (R12853, EC 2.7.4.6). Catalysed by nucleoside-diphosphate kinase: ndk.
  IDP <=> ITP. ATP + IDP <=> ADP + ITP (R00722, EC 2.7.4.6). Catalysed by nucleoside-diphosphate kinase: ndk.
  ADP-ribose => D-Ribose 5-phosphate. ADP-ribose + H2O <=> AMP + D-Ribose 5-phosphate (R01054, EC 3.6.1.-). Catalysed by ADP compounds hydrolase: nudE (BCI_0014).
  dIDP <=> dITP. ATP + dIDP <=> ADP + dITP (R03530, EC 2.7.4.6). Catalysed by nucleoside-diphosphate kinase: ndk.
  Sulfate => Adenylyl sulfate. ATP + Sulfate <=> Diphosphate + Adenylyl sulfate (R00529, EC 2.7.7.4). Catalysed by sulfate adenylyltransferase subunit 1: cysN (BCI_0213); sulfate adenylyltransferase subunit 2: cysD (BCI_0214).
  Adenylyl sulfate => 3'-Phosphoadenylyl sulfate. ATP + Adenylyl sulfate <=> ADP + 3'-Phosphoadenylyl sulfate (R00509, EC 2.7.1.25). Catalysed by adenylylsulfate kinase: cysC (BCI_0212).

Modules complete in this genome:
  De novo purine biosynthesis, PRPP + glutamine => IMP (M00048)
  Adenine ribonucleotide biosynthesis, IMP => ADP,ATP (M00049)
  Guanine ribonucleotide biosynthesis, IMP => GDP,GTP (M00050)
  Deoxyribonucleotide biosynthesis, ADP/GDP/CDP/UDP => dATP/dGTP/dCTP/dUTP (M00053)
  PRPP biosynthesis, ribose-5P => PRPP (M00005)
